One subsystem of AGORA2 Reyranella soli NBRC 108950, a genome-scale metabolic model of Reyranella soli NBRC 108950, version 2.01: 123 reactions and 127 genes.

- ATP + H2O => ADP + H+ + phosphate in the cytosol. Demand for ATP, Cytosolic, no gene assigned.
- => DNA replication in the cytosol. DNA replication, encoded by Reyranella_soli_NBRC_108950__.RAST.CDS.7255 and Reyranella_soli_NBRC_108950__.RAST.CDS.2894 and Reyranella_soli_NBRC_108950__.RAST.CDS.6997 and unknown gene and Reyranella_soli_NBRC_108950__.RAST.CDS.2403 and Reyranella_soli_NBRC_108950__.RAST.CDS.674 and unknown gene and Reyranella_soli_NBRC_108950__.RAST.CDS.6149 and Reyranella_soli_NBRC_108950__.RAST.CDS.1285 and Reyranella_soli_NBRC_108950__.RAST.CDS.6649 and Reyranella_soli_NBRC_108950__.RAST.CDS.4978 and Reyranella_soli_NBRC_108950__.RAST.CDS.2893 and Reyranella_soli_NBRC_108950__.RAST.CDS.7154 and Reyranella_soli_NBRC_108950__.RAST.CDS.2418 and Reyranella_soli_NBRC_108950__.RAST.CDS.3534 and unknown gene and Reyranella_soli_NBRC_108950__.RAST.CDS.737 and (Reyranella_soli_NBRC_108950__.RAST.CDS.6152 or Reyranella_soli_NBRC_108950__.RAST.CDS.1235) and Reyranella_soli_NBRC_108950__.RAST.CDS.8173 and Reyranella_soli_NBRC_108950__.RAST.CDS.6151 and (Reyranella_soli_NBRC_108950__.RAST.CDS.2059 or Reyranella_soli_NBRC_108950__.RAST.CDS.313) and unknown gene and Reyranella_soli_NBRC_108950__.RAST.CDS.3541.
- => Protein biosynthesis in the cytosol. Protein biosynthesis, encoded by Reyranella_soli_NBRC_108950__.RAST.CDS.8175 and Reyranella_soli_NBRC_108950__.RAST.CDS.1488 and (Reyranella_soli_NBRC_108950__.RAST.CDS.79 or Reyranella_soli_NBRC_108950__.RAST.CDS.4777 or Reyranella_soli_NBRC_108950__.RAST.CDS.3072 or Reyranella_soli_NBRC_108950__.RAST.CDS.2136 or Reyranella_soli_NBRC_108950__.RAST.CDS.3262 or Reyranella_soli_NBRC_108950__.RAST.CDS.3290 or Reyranella_soli_NBRC_108950__.RAST.CDS.1110 or Reyranella_soli_NBRC_108950__.RAST.CDS.78 or Reyranella_soli_NBRC_108950__.RAST.CDS.6679 or Reyranella_soli_NBRC_108950__.RAST.CDS.2209 or Reyranella_soli_NBRC_108950__.RAST.CDS.8058 or Reyranella_soli_NBRC_108950__.RAST.CDS.5571 or Reyranella_soli_NBRC_108950__.RAST.CDS.3602 or Reyranella_soli_NBRC_108950__.RAST.CDS.3803 or Reyranella_soli_NBRC_108950__.RAST.CDS.5302 or Reyranella_soli_NBRC_108950__.RAST.CDS.1021 or Reyranella_soli_NBRC_108950__.RAST.CDS.5595 or Reyranella_soli_NBRC_108950__.RAST.CDS.1315 or Reyranella_soli_NBRC_108950__.RAST.CDS.3609 or Reyranella_soli_NBRC_108950__.RAST.CDS.1109 or Reyranella_soli_NBRC_108950__.RAST.CDS.6328) and Reyranella_soli_NBRC_108950__.RAST.CDS.104 and Reyranella_soli_NBRC_108950__.RAST.CDS.3723 and Reyranella_soli_NBRC_108950__.RAST.CDS.2090 and Reyranella_soli_NBRC_108950__.RAST.CDS.8962 and Reyranella_soli_NBRC_108950__.RAST.CDS.3190 and Reyranella_soli_NBRC_108950__.RAST.CDS.3878 and unknown gene and Reyranella_soli_NBRC_108950__.RAST.CDS.3704 and Reyranella_soli_NBRC_108950__.RAST.CDS.974 and Reyranella_soli_NBRC_108950__.RAST.CDS.8745 and Reyranella_soli_NBRC_108950__.RAST.CDS.8961 and Reyranella_soli_NBRC_108950__.RAST.CDS.3715 and Reyranella_soli_NBRC_108950__.RAST.CDS.6980 and unknown gene and Reyranella_soli_NBRC_108950__.RAST.CDS.1454 and Reyranella_soli_NBRC_108950__.RAST.CDS.8976 and (Reyranella_soli_NBRC_108950__.RAST.CDS.738 or Reyranella_soli_NBRC_108950__.RAST.CDS.3331) and Reyranella_soli_NBRC_108950__.RAST.CDS.3726 and Reyranella_soli_NBRC_108950__.RAST.CDS.3708 and Reyranella_soli_NBRC_108950__.RAST.CDS.3713 and Reyranella_soli_NBRC_108950__.RAST.CDS.6743 and Reyranella_soli_NBRC_108950__.RAST.CDS.6744 and Reyranella_soli_NBRC_108950__.RAST.CDS.3722 and Reyranella_soli_NBRC_108950__.RAST.CDS.5413 and Reyranella_soli_NBRC_108950__.RAST.CDS.2599 and Reyranella_soli_NBRC_108950__.RAST.CDS.9666 and Reyranella_soli_NBRC_108950__.RAST.CDS.972 and Reyranella_soli_NBRC_108950__.RAST.CDS.3721 and Reyranella_soli_NBRC_108950__.RAST.CDS.973 and Reyranella_soli_NBRC_108950__.RAST.CDS.3042 and Reyranella_soli_NBRC_108950__.RAST.CDS.3718 and Reyranella_soli_NBRC_108950__.RAST.CDS.657 and Reyranella_soli_NBRC_108950__.RAST.CDS.7086 and Reyranella_soli_NBRC_108950__.RAST.CDS.3709 and Reyranella_soli_NBRC_108950__.RAST.CDS.9665 and Reyranella_soli_NBRC_108950__.RAST.CDS.1333 and Reyranella_soli_NBRC_108950__.RAST.CDS.6979 and Reyranella_soli_NBRC_108950__.RAST.CDS.5239 and Reyranella_soli_NBRC_108950__.RAST.CDS.3725 and Reyranella_soli_NBRC_108950__.RAST.CDS.8959 and Reyranella_soli_NBRC_108950__.RAST.CDS.3727 and Reyranella_soli_NBRC_108950__.RAST.CDS.8787 and Reyranella_soli_NBRC_108950__.RAST.CDS.3711 and Reyranella_soli_NBRC_108950__.RAST.CDS.3720 and Reyranella_soli_NBRC_108950__.RAST.CDS.3710 and Reyranella_soli_NBRC_108950__.RAST.CDS.2890 and Reyranella_soli_NBRC_108950__.RAST.CDS.8744 and Reyranella_soli_NBRC_108950__.RAST.CDS.3705 and Reyranella_soli_NBRC_108950__.RAST.CDS.6154 and Reyranella_soli_NBRC_108950__.RAST.CDS.8966 and Reyranella_soli_NBRC_108950__.RAST.CDS.2768 and Reyranella_soli_NBRC_108950__.RAST.CDS.1243 and Reyranella_soli_NBRC_108950__.RAST.CDS.3724 and Reyranella_soli_NBRC_108950__.RAST.CDS.4602 and Reyranella_soli_NBRC_108950__.RAST.CDS.3714 and Reyranella_soli_NBRC_108950__.RAST.CDS.1281 and Reyranella_soli_NBRC_108950__.RAST.CDS.3728 and Reyranella_soli_NBRC_108950__.RAST.CDS.2062 and Reyranella_soli_NBRC_108950__.RAST.CDS.3039 and Reyranella_soli_NBRC_108950__.RAST.CDS.8960 and Reyranella_soli_NBRC_108950__.RAST.CDS.1314 and Reyranella_soli_NBRC_108950__.RAST.CDS.7508 and Reyranella_soli_NBRC_108950__.RAST.CDS.3702 and Reyranella_soli_NBRC_108950__.RAST.CDS.3716 and unknown gene and Reyranella_soli_NBRC_108950__.RAST.CDS.3712 and Reyranella_soli_NBRC_108950__.RAST.CDS.3717 and Reyranella_soli_NBRC_108950__.RAST.CDS.3189 and Reyranella_soli_NBRC_108950__.RAST.CDS.5101 and Reyranella_soli_NBRC_108950__.RAST.CDS.883 and Reyranella_soli_NBRC_108950__.RAST.CDS.8746 and (Reyranella_soli_NBRC_108950__.RAST.CDS.7252 or Reyranella_soli_NBRC_108950__.RAST.CDS.4031) and Reyranella_soli_NBRC_108950__.RAST.CDS.3719 and Reyranella_soli_NBRC_108950__.RAST.CDS.2898.
- => RNA transcription in the cytosol. RNA transcription, encoded by Reyranella_soli_NBRC_108950__.RAST.CDS.8742 and unknown gene and Reyranella_soli_NBRC_108950__.RAST.CDS.3040 and unknown genes and Reyranella_soli_NBRC_108950__.RAST.CDS.2397 and Reyranella_soli_NBRC_108950__.RAST.CDS.9513 and Reyranella_soli_NBRC_108950__.RAST.CDS.5238 and Reyranella_soli_NBRC_108950__.RAST.CDS.3703 and Reyranella_soli_NBRC_108950__.RAST.CDS.4979 and Reyranella_soli_NBRC_108950__.RAST.CDS.9516 and Reyranella_soli_NBRC_108950__.RAST.CDS.5108 and Reyranella_soli_NBRC_108950__.RAST.CDS.8743.
Boundary reactions, cytosol, leaves the system: 4-Hydroxy-benzyl alcohol; 5-deoxyribose; KDO(2)-lipid IV(A) with laurate.
Boundary reactions, extracellular space, both ways: (S)-propane-1,2-diol; meso-2,6-Diaminoheptanedioate; 2-Hydroxyphenylacetate; (3,4-dihydroxyphenyl)acetate; 3-Hydroxyphenylacetate; L-cysteate(1-); Tyr-194 of apo-glycogenin protein (primer for glycogen synthesis); Acetate; Adenosylcobalamin; L-alanine; L-alanyl-L-aspartate; L-alanyl-L-glutamine; L-alanyl-L-glutamate; L-alanylglycine; L-alanyl-L-histidine; L-alanyl-L-leucine; L-alanyl-L-threonine; D-Arabinose; L-arabinose; Arabinotriose; L-arginine; L-aspartate; (R)-3-hydroxybutyrate; butanesulfonate; calcium(2+); Cob(I)alamin; Cob(II)alamin; Cadmium; L-cysteinylglycine; Chloride; Carbon dioxide; Co2+; Cu2+; 2,3-dihydroxicinnamic acid; 3-(2,3-Dihydroxyphenyl)propanoate; 2-deoxy-D-ribose; ethanesulfonate; Fe2+; Fe3+; Folate; L-fucose; Fumarate; D-glucose; D-gluconate; L-glutamate; Glycyl-L-asparagine; Glycyl-L-aspartate; Glycerol 3-phosphate; Gly-Cys; Glycyl-L-glutamine; Glycyl-L-glutamate; glycogen, structure 2 (glycogenin-1,6-{7[1,4-Glc], 4[1,4-Glc]}); glycogen, structure 4 (glycogenin-1,6-{2[1,4-Glc], [1,4-Glc]}); glycogen, structure 5 (glycogenin-2[1,4-Glc]); Glycylleucine; Glycyl-L-methionine; Glycylphenylalanine; Glycylproline; Glycyl-L-tyrosine; Guanine; proton; Water; hexanesulfonate; Hg2+; L-histidine; Hypoxanthine; L-isoleucine; Isethionic acid; potassium; D-lactate; L-lactate; L-leucine; L-lysine; Maltose; Maltohexaose; maltotriose; L-methionyl-L-alanine; magnesium; Mn2+; 3-(n-Morpholino)Propanesulfonic Acid; Menaquinone 7; methanesulfonate; Sodium; Ammonium; Nitrite; Nitrate; O2; octadecanoate (n-C18:0); Ornithine; oxalate(2-); Lead; L-phenylalanine; Protoheme; hydrogenphosphate; (R)-Pantothenate; Diphosphate; L-proline; Putrescine; D-ribose; Riboflavin; L-Rhamnose; L-serine; Siroheme; sulfate; Spermidine; Succinate; sulfoacetate; Taurine; Thymidine; thiosulfate(2-); L-tyrosine; uracil; L-valine; aldehydo-D-xylose; Zinc.
Boundary reactions, cytosol, both ways: Produced biomass.

Genes: Reyranella_soli_NBRC_108950__.RAST.CDS.7255, Reyranella_soli_NBRC_108950__.RAST.CDS.2894, Reyranella_soli_NBRC_108950__.RAST.CDS.6997, Reyranella_soli_NBRC_108950__.RAST.CDS.2403, Reyranella_soli_NBRC_108950__.RAST.CDS.674, Reyranella_soli_NBRC_108950__.RAST.CDS.6149, Reyranella_soli_NBRC_108950__.RAST.CDS.1285, Reyranella_soli_NBRC_108950__.RAST.CDS.6649, Reyranella_soli_NBRC_108950__.RAST.CDS.4978, Reyranella_soli_NBRC_108950__.RAST.CDS.2893, Reyranella_soli_NBRC_108950__.RAST.CDS.7154, Reyranella_soli_NBRC_108950__.RAST.CDS.2418, Reyranella_soli_NBRC_108950__.RAST.CDS.3534, Reyranella_soli_NBRC_108950__.RAST.CDS.737, Reyranella_soli_NBRC_108950__.RAST.CDS.6152, Reyranella_soli_NBRC_108950__.RAST.CDS.1235, Reyranella_soli_NBRC_108950__.RAST.CDS.8173, Reyranella_soli_NBRC_108950__.RAST.CDS.6151, Reyranella_soli_NBRC_108950__.RAST.CDS.2059, Reyranella_soli_NBRC_108950__.RAST.CDS.313, Reyranella_soli_NBRC_108950__.RAST.CDS.3541, Reyranella_soli_NBRC_108950__.RAST.CDS.8175, Reyranella_soli_NBRC_108950__.RAST.CDS.1488, Reyranella_soli_NBRC_108950__.RAST.CDS.79, Reyranella_soli_NBRC_108950__.RAST.CDS.4777, Reyranella_soli_NBRC_108950__.RAST.CDS.3072, Reyranella_soli_NBRC_108950__.RAST.CDS.2136, Reyranella_soli_NBRC_108950__.RAST.CDS.3262, Reyranella_soli_NBRC_108950__.RAST.CDS.3290, Reyranella_soli_NBRC_108950__.RAST.CDS.1110, Reyranella_soli_NBRC_108950__.RAST.CDS.78, Reyranella_soli_NBRC_108950__.RAST.CDS.6679, Reyranella_soli_NBRC_108950__.RAST.CDS.2209, Reyranella_soli_NBRC_108950__.RAST.CDS.8058, Reyranella_soli_NBRC_108950__.RAST.CDS.5571, Reyranella_soli_NBRC_108950__.RAST.CDS.3602, Reyranella_soli_NBRC_108950__.RAST.CDS.3803, Reyranella_soli_NBRC_108950__.RAST.CDS.5302, Reyranella_soli_NBRC_108950__.RAST.CDS.1021, Reyranella_soli_NBRC_108950__.RAST.CDS.5595, Reyranella_soli_NBRC_108950__.RAST.CDS.1315, Reyranella_soli_NBRC_108950__.RAST.CDS.3609, Reyranella_soli_NBRC_108950__.RAST.CDS.1109, Reyranella_soli_NBRC_108950__.RAST.CDS.6328, Reyranella_soli_NBRC_108950__.RAST.CDS.104, Reyranella_soli_NBRC_108950__.RAST.CDS.3723, Reyranella_soli_NBRC_108950__.RAST.CDS.2090, Reyranella_soli_NBRC_108950__.RAST.CDS.8962, Reyranella_soli_NBRC_108950__.RAST.CDS.3190, Reyranella_soli_NBRC_108950__.RAST.CDS.3878, Reyranella_soli_NBRC_108950__.RAST.CDS.3704, Reyranella_soli_NBRC_108950__.RAST.CDS.974, Reyranella_soli_NBRC_108950__.RAST.CDS.8745, Reyranella_soli_NBRC_108950__.RAST.CDS.8961, Reyranella_soli_NBRC_108950__.RAST.CDS.3715, Reyranella_soli_NBRC_108950__.RAST.CDS.6980, Reyranella_soli_NBRC_108950__.RAST.CDS.1454, Reyranella_soli_NBRC_108950__.RAST.CDS.8976, Reyranella_soli_NBRC_108950__.RAST.CDS.738, Reyranella_soli_NBRC_108950__.RAST.CDS.3331, Reyranella_soli_NBRC_108950__.RAST.CDS.3726, Reyranella_soli_NBRC_108950__.RAST.CDS.3708, Reyranella_soli_NBRC_108950__.RAST.CDS.3713, Reyranella_soli_NBRC_108950__.RAST.CDS.6743, Reyranella_soli_NBRC_108950__.RAST.CDS.6744, Reyranella_soli_NBRC_108950__.RAST.CDS.3722, Reyranella_soli_NBRC_108950__.RAST.CDS.5413, Reyranella_soli_NBRC_108950__.RAST.CDS.2599, Reyranella_soli_NBRC_108950__.RAST.CDS.9666, Reyranella_soli_NBRC_108950__.RAST.CDS.972, Reyranella_soli_NBRC_108950__.RAST.CDS.3721, Reyranella_soli_NBRC_108950__.RAST.CDS.973, Reyranella_soli_NBRC_108950__.RAST.CDS.3042, Reyranella_soli_NBRC_108950__.RAST.CDS.3718, Reyranella_soli_NBRC_108950__.RAST.CDS.657, Reyranella_soli_NBRC_108950__.RAST.CDS.7086, Reyranella_soli_NBRC_108950__.RAST.CDS.3709, Reyranella_soli_NBRC_108950__.RAST.CDS.9665, Reyranella_soli_NBRC_108950__.RAST.CDS.1333, Reyranella_soli_NBRC_108950__.RAST.CDS.6979, Reyranella_soli_NBRC_108950__.RAST.CDS.5239, Reyranella_soli_NBRC_108950__.RAST.CDS.3725, Reyranella_soli_NBRC_108950__.RAST.CDS.8959, Reyranella_soli_NBRC_108950__.RAST.CDS.3727, Reyranella_soli_NBRC_108950__.RAST.CDS.8787, Reyranella_soli_NBRC_108950__.RAST.CDS.3711, Reyranella_soli_NBRC_108950__.RAST.CDS.3720, Reyranella_soli_NBRC_108950__.RAST.CDS.3710, Reyranella_soli_NBRC_108950__.RAST.CDS.2890, Reyranella_soli_NBRC_108950__.RAST.CDS.8744, Reyranella_soli_NBRC_108950__.RAST.CDS.3705, Reyranella_soli_NBRC_108950__.RAST.CDS.6154, Reyranella_soli_NBRC_108950__.RAST.CDS.8966, Reyranella_soli_NBRC_108950__.RAST.CDS.2768, Reyranella_soli_NBRC_108950__.RAST.CDS.1243, Reyranella_soli_NBRC_108950__.RAST.CDS.3724, Reyranella_soli_NBRC_108950__.RAST.CDS.4602, Reyranella_soli_NBRC_108950__.RAST.CDS.3714, Reyranella_soli_NBRC_108950__.RAST.CDS.1281, Reyranella_soli_NBRC_108950__.RAST.CDS.3728, Reyranella_soli_NBRC_108950__.RAST.CDS.2062, Reyranella_soli_NBRC_108950__.RAST.CDS.3039, Reyranella_soli_NBRC_108950__.RAST.CDS.8960, Reyranella_soli_NBRC_108950__.RAST.CDS.1314, Reyranella_soli_NBRC_108950__.RAST.CDS.7508, Reyranella_soli_NBRC_108950__.RAST.CDS.3702, Reyranella_soli_NBRC_108950__.RAST.CDS.3716, Reyranella_soli_NBRC_108950__.RAST.CDS.3712, Reyranella_soli_NBRC_108950__.RAST.CDS.3717, Reyranella_soli_NBRC_108950__.RAST.CDS.3189, Reyranella_soli_NBRC_108950__.RAST.CDS.5101, Reyranella_soli_NBRC_108950__.RAST.CDS.883, Reyranella_soli_NBRC_108950__.RAST.CDS.8746, Reyranella_soli_NBRC_108950__.RAST.CDS.7252, Reyranella_soli_NBRC_108950__.RAST.CDS.4031, Reyranella_soli_NBRC_108950__.RAST.CDS.3719, Reyranella_soli_NBRC_108950__.RAST.CDS.2898, Reyranella_soli_NBRC_108950__.RAST.CDS.8742, Reyranella_soli_NBRC_108950__.RAST.CDS.3040, Reyranella_soli_NBRC_108950__.RAST.CDS.2397, Reyranella_soli_NBRC_108950__.RAST.CDS.9513, Reyranella_soli_NBRC_108950__.RAST.CDS.5238, Reyranella_soli_NBRC_108950__.RAST.CDS.3703, Reyranella_soli_NBRC_108950__.RAST.CDS.4979, Reyranella_soli_NBRC_108950__.RAST.CDS.9516, Reyranella_soli_NBRC_108950__.RAST.CDS.5108, Reyranella_soli_NBRC_108950__.RAST.CDS.8743

Subsystem: Exchange/demand reaction